Wybutosine-tRNA(Phe) biosynthesis in Brachypodius melanocephalos

Class: tRNA modification. Proteins placed by automatic annotation (unreviewed entries).

Member: tRNA 4-demethylwyosine synthase (AdoMet-dependent) (EC 4.1.3.44). Genes: Tyw1 (BRAATR_R05329, A0A7K7MF71)
  N(1)-methylguanosine(37) in tRNA(Phe) + pyruvate + S-adenosyl-L-methionine = 4-demethylwyosine(37) in tRNA(Phe) + 5'-deoxyadenosine + L-methionine + CO2 + H2O [RHEA:36347]
Member: tRNA(Phe) 7-[(3-amino-3-carboxypropyl)-4-demethylwyosine(37)-N(4)]-methyltransferase (EC 2.1.1.282). Genes: Tyw3 (BRAATR_R11428, A0A7K7LSV2)
  4-demethyl-7-[(3S)-3-amino-3-carboxypropyl]wyosine(37) in tRNA(Phe) + S-adenosyl-L-methionine = 7-[(3S)-3-amino-3-carboxypropyl]wyosine(37) in tRNA(Phe) + S-adenosyl-L-homocysteine + H(+) [RHEA:36635]
Member: tRNA(Phe) {7-[3-amino-3-(methoxycarbonyl)propyl]wyosine(37)-N}-methoxycarbonyltransferase (EC 2.3.1.231); tRNA(Phe) [7-(3-amino-3-carboxypropyl)wyosine(37)-O]-methyltransferase (EC 2.1.1.290). Genes: Lcmt2 (BRAATR_R09833, A0A7K7ML30)
  7-[(3S)-(3-amino-3-methoxycarbonyl)propyl]wyosine(37) in tRNA(Phe) + S-adenosyl-L-methionine + CO2 = wybutosine(37) in tRNA(Phe) + S-adenosyl-L-homocysteine + 2 H(+) [RHEA:37119]
  7-[(3S)-3-amino-3-carboxypropyl]wyosine(37) in tRNA(Phe) + S-adenosyl-L-methionine = 7-[(3S)-(3-amino-3-methoxycarbonyl)propyl]wyosine(37) in tRNA(Phe) + S-adenosyl-L-homocysteine [RHEA:36903]
